Glycerol degradation via glycerol kinase pathway in Nesterenkonia aurantiaca

Class: Polyol metabolism. Proteins placed by automatic annotation (unreviewed entries).

Sub-pathway: sn-glycerol 3-phosphate from glycerol
Step 1 of 1: glycerol kinase (EC 2.7.1.30). Genes: glpK (EV640_101200, A0A4R7G7J1)
  glycerol + ATP = sn-glycerol 3-phosphate + ADP + H(+) [RHEA:21644]
